Biotin biosynthesis in Chromohalobacter beijerinckii

Class: Cofactor biosynthesis. Proteins placed by automatic annotation (unreviewed entries).

Sub-pathway: 7,8-diaminononanoate from 8-amino-7-oxononanoate (SAM route)
Step 1 of 1: adenosylmethionine--8-amino-7-oxononanoate transaminase (EC 2.6.1.62). Genes: bioA (BTW10_11830, A0A1Q8TB66)
  (8S)-8-amino-7-oxononanoate + S-adenosyl-L-methionine = S-adenosyl-4-methylsulfanyl-2-oxobutanoate + (7R,8S)-7,8-diammoniononanoate [RHEA:16861]

Sub-pathway: biotin from 7,8-diaminononanoate
Step 1 of 2: dethiobiotin synthase (EC 6.3.3.3). Genes: bioD (BTW10_11835, A0A1Q8TB68)
  (7R,8S)-7,8-diammoniononanoate + CO2 + ATP = (4R,5S)-dethiobiotin + ADP + phosphate + 3 H(+) [RHEA:15805]
Step 2 of 2: biotin synthase (EC 2.8.1.6). Genes: bioB (BTW10_11850, A0A1Q8TBJ7)
  (4R,5S)-dethiobiotin + (sulfur carrier)-SH + 2 reduced [2Fe-2S]-[ferredoxin] + 2 S-adenosyl-L-methionine = (sulfur carrier)-H + biotin + 2 5'-deoxyadenosine + 2 L-methionine + 2 oxidized [2Fe-2S]-[ferredoxin] [RHEA:22060]

Not placed at a step:
Member: 8-amino-7-oxononanoate synthase (EC 2.3.1.47). Genes: bioF (BTW10_11845, A0A1Q8TBB2)
  6-carboxyhexanoyl-[ACP] + L-alanine + H(+) = (8S)-8-amino-7-oxononanoate + holo-[ACP] + CO2 [RHEA:42288]
